# Atp2b2
Organism: Mus musculus (translated from human by orthology)
Evidence: text mining, prediction, high-throughput screens or automatic expansion of pathway diagrams; not curated as such by hand
Identifier: F8WHB1

Text-mined or predicted regulation:
Transcription factors without a cited paper, each regulates transcription of Atp2b2: Ahr, Arnt, Ascl1, Bhlhe22, Ebf1, Esrra, Hhex, Hif1a, Hsf1, Max, Meis1, Nme2, Nr2f1, Pax8, Pbx2, Runx1, Six2, Smad1, Spib, Usf1, Usf2, Zfp273, Zfp457, Zfp58, Zfp595, Zfp708, Zfp738, Zfp85, Zkscan1, Znf143, Znf24, Znf728 [ReMap, DoRothEA confidence D]; Cebpa, Egr1, Ets1, Fos, Foxa1, Foxp1, Gata3, Stat1, Tp53 [PAZAR, DoRothEA confidence D]; Ctcf, Hnf4a, Mitf [PAZAR, ReMap, DoRothEA confidence B]; E2f1 [HOCOMOCO, PAZAR, DoRothEA confidence C]; Hnf4g, Nr2f6, Rxra [JASPAR, ReMap, DoRothEA confidence C]; Sox2 [ARACNe-GTEx, PAZAR, DoRothEA confidence D]; Tfap2c [JASPAR, PAZAR, ReMap, DoRothEA confidence B]; Tfap4, Zbtb7a [HOCOMOCO, ReMap, DoRothEA confidence C]; Znf263 [HOCOMOCO, PAZAR, ReMap, DoRothEA confidence B]